Organism: Aspergillus homomorphus CBS 101889. Proteins placed by automatic annotation (unreviewed entries).

Sub-pathway: AMP from IMP
Step 1 of 2: adenylosuccinate synthase (EC 6.3.4.4). Genes: BO97DRAFT_360170 (A0A395I9Q9)
  IMP + L-aspartate + GTP = N(6)-(1,2-dicarboxyethyl)-AMP + GDP + phosphate + 2 H(+) [RHEA:15753]
Step 2 of 2: adenylosuccinate lyase (EC 4.3.2.2). Genes: BO97DRAFT_359713 (A0A395IEW2)
  (2S)-2-[5-amino-1-(5-phospho-beta-D-ribosyl)imidazole-4-carboxamido]succinate = 5-amino-1-(5-phospho-beta-D-ribosyl)imidazole-4-carboxamide + fumarate [RHEA:23920]
  N(6)-(1,2-dicarboxyethyl)-AMP = fumarate + AMP [RHEA:16853]

Pathway: AMP biosynthesis via de novo pathway (purine metabolism) in Aspergillus homomorphus CBS 101889.
